XMP biosynthesis via de novo pathway in Plasmodium falciparum 3D7

Class: Purine metabolism. Proteins placed by automatic annotation (unreviewed entries).

Sub-pathway: XMP from IMP
Step 1 of 1: IMP dehydrogenase (EC 1.1.1.205). Genes: PF3D7_0920800 (Q8I2U5)
  IMP + NAD(+) + H2O = XMP + NADH + H(+) [RHEA:11708]
